AGORA2 Phocaeicola abscessus CCUG 55929: Nucleotide interconversion
Organism: Phocaeicola abscessus CCUG 55929
46 reactions and 22 genes.
Reactions are grouped by the subsystem they have in other AGORA2 strains.

1. 2,3-Cyclic UMP 3-nucleotidohydrolase (23PDE2), EC 3.1.4.16
   2,3-cyclic UMP(1-) + H2O -> 3-UMP(2-) + H+  (cytoplasm)
   Genes: BN102_RS09830
   MetaNetX MNXR34

2. 2,3-Cyclic CMP 3-nucleotidohydrolase (23PDE4), EC 3.1.4.16
   2,3-Cyclic CMP + H2O -> 3-cmp + H+  (cytoplasm)
   Genes: BN102_RS09830
   MetaNetX MNXR35

3. 2,3-Cyclic AMP 3-nucleotidohydrolase (23PDE7), EC 3.1.4.16
   2,3-Cyclic AMP + H2O -> 3-AMP(2-) + H+  (cytoplasm)
   Genes: BN102_RS09830
   MetaNetX MNXR36

4. 2,3-Cyclic GMP 3-nucleotidohydrolase (23PDE9), EC 3.1.4.16
   2,3-Cyclic GMP + H2O -> 3-GMP + H+  (cytoplasm)
   Genes: BN102_RS09830
   MetaNetX MNXR37

5. Adenylate Kinase (ADK1), EC 2.7.4.3
   AMP + ATP <-> 2 ADP  (cytoplasm)
   Genes: BN102_RS03050
   Rhea 12976; KEGG R00127; MetaNetX MNXR95450

6. Adenylate Cyclase (ADNCYC), EC 4.6.1.1
   ATP -> 3,5-cyclic AMP(1-) + Diphosphate  (cytoplasm)
   Genes: BN102_RS08460 or BN102_RS08460
   Rhea 15392; KEGG R00089; MetaNetX MNXR95444

7. ADPribose Diphosphatase (ADPRDP), EC 3.6.1.13
   ADPribose + H2O -> AMP + 2 H+ + alpha-D-Ribose 5-phosphate  (cytoplasm)
   Genes: BN102_RS06435
   MetaNetX MNXR95480

8. Adenylosuccinate Synthase (ADSS), EC 6.3.4.4
   L-aspartate + GTP + IMP -> N6-(1,2-Dicarboxyethyl)-AMP + GDP + 2 H+ + phosphate  (cytoplasm)
   Genes: BN102_RS03755
   Rhea 15756; KEGG R01135; MetaNetX MNXR95495

9. AMP nucleosidase (AMPN), EC 3.2.2.4
   AMP + H2O -> Adenine + alpha-D-Ribose 5-phosphate  (cytoplasm)
   Genes: BN102_RS04120
   MetaNetX MNXR68363

10. Purine-Nucleoside Phosphorylase (Adenosine) (PUNP1), EC 2.4.2.1
   Adenosine + phosphate <-> Adenine + alpha-D-Ribose 1-phosphate  (cytoplasm)
   Genes: BN102_RS08860 or BN102_RS07590
   Rhea 27645; KEGG R01561; MetaNetX MNXR103343

11. Purine-Nucleoside Phosphorylase (Xanthosine) (PUNP7), EC 2.4.2.-, 2.4.2.1
   phosphate + xanthosine <-> alpha-D-Ribose 1-phosphate + Xanthine  (cytoplasm)
   Genes: BN102_RS08860 or BN102_RS07590
   Rhea 27641; KEGG R02297; MetaNetX MNXR103349

12. 3, 5-Bisphosphate Nucleotidase (BPNT), EC 3.1.3.7, 3.1.3.97
   H2O + adenosine 3,5-bismonophosphate(4-) -> AMP + phosphate  (cytoplasm)
   Rhea 10043; KEGG R00188; MetaNetX MNXR96321

13. CTP Synthase (NH3) (CTPS1), EC 6.3.4.2
   ATP + Ammonium + UTP -> ADP + CTP + 2 H+ + phosphate  (cytoplasm)
   Genes: BN102_RS08970
   Rhea 16600; KEGG R00571; MetaNetX MNXR96944

14. ribonucleoside-triphosphate reductase (CTP) (RNTR3), EC 1.17.4.2
   CTP + Reduced thioredoxin -> dCTP + H2O + Oxidized thioredoxin  (cytoplasm)
   Genes: nrdD [BN102_RS09280]
   KEGG R02022; MetaNetX MNXR104076

15. ATPcytidine 5-Phosphotransferase (CYTDK1), EC 2.7.1.213, 2.7.1.48
   ATP + Cytidine -> ADP + CMP + H+  (cytoplasm)
   Genes: BN102_RS00390
   Rhea 24677; KEGG R00513; MetaNetX MNXR97041

16. cytidine kinase (GTP) (CYTDK2), EC 2.7.1.213, 2.7.1.48
   Cytidine + GTP -> CMP + GDP + H+  (cytoplasm)
   Genes: BN102_RS00390
   Rhea 28165; KEGG R00517; MetaNetX MNXR97042

17. ITPcytidine 5-phosphotransferase (CYTDK3), EC 2.7.4.14
   Cytidine + ITP(3-) -> CMP + H+ + IDP(3-)  (cytoplasm)
   Genes: BN102_RS07565 or cmk [BN102_RS06615]
   MetaNetX MNXR73711

18. UTPcytidine 5-phosphotransferase (CYTDK4), EC 2.7.1.48
   Cytidine + UTP -> CMP + H+ + UDP  (cytoplasm)
   Genes: BN102_RS00390
   MetaNetX MNXR73672

19. Cytidylate Kinase (CMP) (CYTK1), EC 2.7.4.14, 2.7.4.25
   ATP + CMP <-> ADP + CDP  (cytoplasm)
   Genes: BN102_RS07565 or cmk [BN102_RS06615]
   Rhea 11603; KEGG R00512; MetaNetX MNXR97047

20. Cytidylate Kinase (dCMP) (CYTK2), EC 2.7.4.13, 2.7.4.14, 2.7.4.25
   ATP + dCMP <-> ADP + dCDP  (cytoplasm)
   Genes: cmk [BN102_RS06615] or BN102_RS07565
   Rhea 25097; KEGG R01665; MetaNetX MNXR97053

21. Deoxyguanylate Kinase (dGMP:ATP) (DGK1), EC 2.7.4.12, 2.7.4.13, 2.7.4.8
   ATP + dGMP <-> ADP + dGDP  (cytoplasm)
   Genes: gmk [BN102_RS02795]
   Rhea 12700; KEGG R02090; MetaNetX MNXR97320

22. Deoxyuridine Kinase (ATP:Deoxyuridine) (DURIK1), EC 2.7.1.145, 2.7.1.21
   ATP + Deoxyuridine -> ADP + dUMP + H+  (cytoplasm)
   Genes: BN102_RS07975
   Rhea 28209; KEGG R02099; MetaNetX MNXR97817

23. Thymidylate Synthase (TMDS), EC 2.1.1.45
   dUMP + 5,10-Methylenetetrahydrofolate -> 7,8-Dihydrofolate + dTMP  (cytoplasm)
   Genes: BN102_RS06680
   KEGG R02101; MetaNetX MNXR104889

24. DTMP Kinase (DTMPK), EC 2.7.4.12, 2.7.4.13, 2.7.4.9
   ATP + dTMP -> ADP + dTDP  (cytoplasm)
   Rhea 13520; KEGG R02094; MetaNetX MNXR97804

25. Nucleoside-Diphosphate Kinase (ATP:dTDP) (NDPK4), EC 2.7.4.6
   ATP + dTDP <-> ADP + dTTP  (cytoplasm)
   Rhea 27685; KEGG R02093; MetaNetX MNXR101937

26. Deoxyuridine Phosphorylase (DURIPP), EC 2.4.2.1, 2.4.2.2, 2.4.2.3, 2.4.2.4
   Deoxyuridine + phosphate <-> 2-Deoxy-D-ribose 1-phosphate + uracil  (cytoplasm)
   Genes: BN102_RS07590 or BN102_RS08860
   Rhea 22827; KEGG R02484; MetaNetX MNXR97818

27. IMP Dehydrogenase (IMPD), EC 1.1.1.205
   H2O + IMP + NAD+ -> H+ + NADH + Xanthosine 5-phosphate  (cytoplasm)
   Genes: guaB [BN102_RS03980]
   Rhea 11711; KEGG R01130; MetaNetX MNXR100830

28. GMP Synthase (GMPS2), EC 6.3.5.2
   ATP + L-glutamine + H2O + Xanthosine 5-phosphate -> AMP + L-glutamate + GMP + 2 H+ + Diphosphate  (cytoplasm)
   Genes: guaA [BN102_RS04550]
   Rhea 11683; KEGG R01231; MetaNetX MNXR100384

29. Guanylate Kinase (GMP:ATP) (GK1), EC 2.7.4.8
   ATP + GMP <-> ADP + GDP  (cytoplasm)
   Genes: gmk [BN102_RS02795]
   Rhea 20783; KEGG R00332; MetaNetX MNXR100144

30. guanylate kinase (GMPdATP) (GK2), EC 2.7.4.8
   dATP + GMP <-> dADP + GDP  (cytoplasm)
   Genes: gmk [BN102_RS02795]
   MetaNetX MNXR69139

31. UMP Kinase (dATP) (UMPK5)
   dATP + UMP <-> dADP + UDP  (cytoplasm)
   MetaNetX MNXR105122

32. ATP:AMP Phosphotransferase Ec:2.7.4.11 (r0345)
   ATP + dAMP(2-) <-> ADP + dADP  (cytoplasm)
   Genes: BN102_RS03050
   MetaNetX MNXR68634

33. 5-Nucleotidase (GMP) (NTD9), EC 3.1.3.5
   GMP + H2O -> Guanosine + phosphate  (cytoplasm)
   Genes: BN102_RS09830 or BN102_RS03315 or BN102_RS03310
   Rhea 27717; KEGG R01227; MetaNetX MNXR100381

34. 5-Nucleotidase (XMP) (NTD10), EC 3.1.3.5
   H2O + Xanthosine 5-phosphate -> phosphate + xanthosine  (cytoplasm)
   Genes: BN102_RS09830 or BN102_RS03315 or BN102_RS03310
   Rhea 28533; KEGG R02719; MetaNetX MNXR102029

35. 5-Nucleotidase (dAMP) (NTD6), EC 3.1.3.5, 3.1.3.89
   dAMP(2-) + H2O -> 2-deoxyadenosine + phosphate  (cytoplasm)
   Genes: BN102_RS09830 or BN102_RS03315 or BN102_RS03310
   Rhea 29374; KEGG R02088; MetaNetX MNXR102036

36. 5-Nucleotidase (AMP) (NTD7), EC 3.1.3.5
   AMP + H2O -> Adenosine + phosphate  (cytoplasm)
   Genes: BN102_RS03315 or BN102_RS09830 or BN102_RS03310
   Rhea 29378; KEGG R00183; MetaNetX MNXR102037

37. 5-Nucleotidase (dGMP) (NTD8), EC 3.1.3.5, 3.1.3.89
   dGMP + H2O -> Deoxyguanosine + phosphate  (cytoplasm)
   Genes: BN102_RS03315 or BN102_RS09830 or BN102_RS03310
   Rhea 29382; KEGG R01968; MetaNetX MNXR102038

38. guanosine-3,5-bis(diphosphate) 3-diphosphatase (PPGPPDP), EC 3.1.7.2
   H2O + Guanosine 3,5-bis(diphosphate) -> GDP + Diphosphate  (cytoplasm)
   Genes: BN102_RS06915
   MetaNetX MNXR69771

39. ribonucleoside-triphosphate reductase (ATP) (RNTR1), EC 1.17.4.2
   ATP + Reduced thioredoxin -> dATP + H2O + Oxidized thioredoxin  (cytoplasm)
   Genes: nrdD [BN102_RS09280]
   KEGG R02014; MetaNetX MNXR104070

40. ribonucleoside-triphosphate reductase (GTP) (RNTR2), EC 1.17.4.2
   GTP + Reduced thioredoxin -> dGTP + H2O + Oxidized thioredoxin  (cytoplasm)
   Genes: nrdD [BN102_RS09280]
   KEGG R02020; MetaNetX MNXR104073

41. Nucleoside triphosphate tripolyhydrolase (NTPTP1), EC 3.1.5.1
   dGTP + H2O -> Deoxyguanosine + triphosphate(5-)  (cytoplasm)
   Genes: BN102_RS02650
   MetaNetX MNXR69563

42. adenylate kinase (Inorganic triphosphate) (ADK2), EC 2.7.4.3
   AMP + triphosphate(5-) <-> ADP + Diphosphate  (cytoplasm)
   Genes: BN102_RS03050
   MetaNetX MNXR480

43. ribonucleoside-triphosphate reductase (UTP) (RNTR4), EC 1.17.4.2
   Reduced thioredoxin + UTP -> dUTP + H2O + Oxidized thioredoxin  (cytoplasm)
   Genes: nrdD [BN102_RS09280]
   KEGG R02023; MetaNetX MNXR104079

44. Thymidine Kinase (ATP:Thymidine) (TMDK1), EC 2.7.1.145, 2.7.1.21
   ATP + Thymidine -> ADP + dTMP + H+  (cytoplasm)
   Genes: BN102_RS07975
   KEGG R01567; MetaNetX MNXR104885

45. UMP Kinase (UTP) (UMPK3)
   UMP + UTP <-> 2 UDP  (cytoplasm)
   MetaNetX MNXR105120

46. UMP Kinase (GTP) (UMPK4)
   GTP + UMP <-> GDP + UDP  (cytoplasm)
   MetaNetX MNXR105121

Genes: BN102_RS09830, BN102_RS03050, BN102_RS08460, BN102_RS06435, BN102_RS03755, BN102_RS04120, BN102_RS08970, BN102_RS00390, BN102_RS07565, cmk, gmk, BN102_RS07975, BN102_RS07590, BN102_RS08860, guaA, guaB, BN102_RS03315, BN102_RS03310, BN102_RS02650, BN102_RS06915, nrdD, BN102_RS06680